# Protein modification > phosphorylation > TKL protein kinase superfamily > receptor-like protein kinase (RLCK-XII)

Organism: Marchantia polymorpha
Source: MapMan bin assignment (MapMan store resource 538)

Genes assigned to this bin (1):
- mapoly0040s0140

Identifier: 18.4.1.42
Parent bin: Protein modification > phosphorylation > TKL protein kinase superfamily
